# DNA damage response > homologous recombination repair (HR) > single-strand annealing (SSA) pathway > protein factor (XRCC2)

Organism: Marchantia polymorpha
Source: MapMan bin assignment (PLAZA 5.0)

Genes assigned to this bin (1):
- Mapoly0070s0006

Identifier: 14.3.8.3
Parent bin: DNA damage response > homologous recombination repair (HR) > single-strand annealing (SSA) pathway
